# Chromatin organisation > post-translational histone modification > histone methylation > lysine methylation > class-I histone methyltransferase activities

Organism: Glycine max
Source: MapMan bin assignment (MapMan store resource 533)

Chromatin organisation > post-translational histone modification > histone methylation > lysine methylation > class-I histone methyltransferase activities > PRC2 histone methylation complex (49):
- glyma.19g216600
- LOC100127416 (MSI1)
- LOC100127417 (FIE)
- LOC100776590 (uncharacterized LOC100776590)
- LOC100779583 (telomere repeat-binding factor 2)
- LOC100780157 (VIN3-like protein 1)
- LOC100780698 (telomere repeat-binding factor 1)
- LOC100785120 (polycomb group protein FIE1)
- LOC100785502 (VIN3-like protein 3)
- LOC100785989 (2-oxoglutarate and iron-dependent oxygenase domain-containing protein CP2)
- LOC100788459 (histone-lysine N-methyltransferase EZ1)
- LOC100791431 (histone-lysine N-methyltransferase EZA1)
- LOC100791821 (polycomb group protein FIE1)
- LOC100791879 (uncharacterized protein At1g51745)
- LOC100794721 (VIN3-like protein 2)
- LOC100795288 (polycomb group protein FIE1)
- LOC100795451 (histone-lysine N-methyltransferase EZA1)
- LOC100796217 (WD-40 repeat-containing protein MSI1)
- LOC100796539 (telomere repeat-binding factor 2)
- LOC100798154 (2-oxoglutarate and iron-dependent oxygenase domain-containing protein CP2)
- LOC100798991 (polycomb group protein EMBRYONIC FLOWER 2)
- LOC100799832 (histone-lysine N-methyltransferase CLF)
- LOC100803255 (2-oxoglutarate and iron-dependent oxygenase domain-containing protein ICU11)
- LOC100807112 (polycomb group protein EMBRYONIC FLOWER 2)
- LOC100808730 (histone-lysine N-methyltransferase EZA1)
- LOC100809840 (histone-lysine N-methyltransferase CLF)
- LOC100811137 (protein BLISTER)
- LOC100812049 (2-oxoglutarate and iron-dependent oxygenase domain-containing protein CP2)
- LOC100814462 (polycomb group protein EMBRYONIC FLOWER 2)
- LOC100815591 (polycomb group protein EMBRYONIC FLOWER 2)
- LOC100815645 (VIN3-like protein 1)
- LOC100816128 (VIN3-like protein 1)
- LOC100816390 (2-oxoglutarate and iron-dependent oxygenase domain-containing protein CP2)
- LOC100816714 (VIN3-like protein 1)
- LOC100816782 (polycomb group protein EMBRYONIC FLOWER 2)
- LOC100817279 (protein BLISTER)
- LOC100817435 (uncharacterized protein At1g51745)
- LOC100818717 (2-oxoglutarate and iron-dependent oxygenase domain-containing protein CP2)
- LOC100819331 (VIN3-like protein 2)
- LOC100820128 (VIN3-like protein 2)
- LOC102663205 (uncharacterized LOC102663205)
- LOC102663865 (uncharacterized protein At1g51745)
- LOC102666378 (uncharacterized protein At1g51745)
- LOC102667517 (uncharacterized protein At1g51745)
- LOC102669790 (uncharacterized protein At1g51745)
- LOC106798111 (histone-lysine N-methyltransferase EZA1-like)
- LOC778165 (telomere repeat-binding factor 2)
- MYB55 (MYB transcription factor)
- MYB85 (MYB transcription factor MYB85)

Identifier: 12.3.1.1.2
Parent bin: Chromatin organisation > post-translational histone modification > histone methylation > lysine methylation
Child terms with annotated genes: Chromatin organisation > post-translational histone modification > histone methylation > lysine methylation > class-I histone methyltransferase activities > PRC2 histone methylation complex (49)
